# Brast01G370700 targets (part 2 of 3)

Organism: Brachypodium stacei
Source: PlantRegMap
Method: promoter scan with the factor's binding motif, no further support

Genes with the motif in their promoter, continued:
Brast03G259300, Brast03G259600, Brast03G260300, Brast03G260900, Brast03G261200, Brast03G261500, Brast03G261700, Brast03G261900, Brast03G263900, Brast03G264500, Brast03G264800, Brast03G265200, Brast03G265500, Brast03G266100, Brast03G266200, Brast03G268300, Brast03G269300, Brast03G270400, Brast03G270700, Brast03G272800, Brast03G273700, Brast03G274400, Brast03G274900, Brast03G278600, Brast03G279500,
Brast03G279700, Brast03G280500, Brast03G280900, Brast03G282100, Brast03G282200, Brast03G283200, Brast03G283300, Brast03G283700, Brast03G284800, Brast03G285000, Brast03G285100, Brast03G285300, Brast03G285400, Brast03G287500, Brast03G288400, Brast03G288600, Brast03G289400, Brast03G289700, Brast03G289900, Brast03G290400, Brast03G290500, Brast03G291000, Brast03G291200, Brast03G291800, Brast03G292500,
Brast03G292600, Brast03G293000, Brast03G294100, Brast03G294200, Brast03G294600, Brast03G294700, Brast03G295700, Brast03G295800, Brast03G296400, Brast03G297000, Brast03G298000, Brast03G298100, Brast03G298400, Brast03G299000, Brast03G299100, Brast03G299500, Brast03G299600, Brast03G299900, Brast03G300000, Brast03G300700, Brast03G301300, Brast03G301600, Brast03G303800, Brast03G304000, Brast03G305100,
Brast03G305200, Brast03G305300, Brast03G305600, Brast03G306000, Brast03G307500, Brast03G307800, Brast03G307900, Brast03G308000, Brast03G309200, Brast03G309300, Brast03G309700, Brast03G310100, Brast03G310600, Brast03G310700, Brast03G311700, Brast03G312200, Brast04G000500, Brast04G001200, Brast04G002000, Brast04G002700, Brast04G003000, Brast04G003600, Brast04G003700, Brast04G004500, Brast04G006200,
Brast04G009100, Brast04G010500, Brast04G013200, Brast04G013700, Brast04G013800, Brast04G013900, Brast04G014100, Brast04G014200, Brast04G015300, Brast04G016000, Brast04G016200, Brast04G018500, Brast04G019200, Brast04G020000, Brast04G020300, Brast04G022900, Brast04G024100, Brast04G024600, Brast04G025300, Brast04G025400, Brast04G025500, Brast04G025700, Brast04G026100, Brast04G027000, Brast04G028100,
Brast04G030800, Brast04G032500, Brast04G032600, Brast04G033500, Brast04G034800, Brast04G036000, Brast04G036100, Brast04G036300, Brast04G040800, Brast04G041200, Brast04G044900, Brast04G045600, Brast04G046100, Brast04G048300, Brast04G049100, Brast04G051600, Brast04G052000, Brast04G052100, Brast04G054300, Brast04G054400, Brast04G054700, Brast04G056700, Brast04G056800, Brast04G058300, Brast04G058600,
Brast04G059300, Brast04G059500, Brast04G059600, Brast04G060000, Brast04G062400, Brast04G062700, Brast04G062900, Brast04G064600, Brast04G065700, Brast04G065800, Brast04G065900, Brast04G066300, Brast04G066800, Brast04G067000, Brast04G067100, Brast04G067300, Brast04G068800, Brast04G068900, Brast04G069600, Brast04G069700, Brast04G070500, Brast04G070900, Brast04G071500, Brast04G072700, Brast04G073800,
Brast04G075500, Brast04G076000, Brast04G076800, Brast04G079300, Brast04G080300, Brast04G080400, Brast04G080700, Brast04G081000, Brast04G081600, Brast04G082900, Brast04G084400, Brast04G084900, Brast04G085200, Brast04G087600, Brast04G089300, Brast04G090700, Brast04G091200, Brast04G091700, Brast04G092300, Brast04G094500, Brast04G094800, Brast04G095400, Brast04G096800, Brast04G097400, Brast04G097600,
Brast04G098200, Brast04G098500, Brast04G099000, Brast04G099100, Brast04G099200, Brast04G099400, Brast04G103900, Brast04G104300, Brast04G104700, Brast04G105900, Brast04G109500, Brast04G109600, Brast04G109700, Brast04G112100, Brast04G113000, Brast04G114100, Brast04G115200, Brast04G117500, Brast04G118500, Brast04G119600, Brast04G120000, Brast04G120600, Brast04G121300, Brast04G124000, Brast04G124400,
Brast04G125100, Brast04G125200, Brast04G126900, Brast04G128700, Brast04G129100, Brast04G129300, Brast04G131100, Brast04G132700, Brast04G134500, Brast04G137400, Brast04G137700, Brast04G137900, Brast04G139500, Brast04G142400, Brast04G143600, Brast04G145200, Brast04G145300, Brast04G146300, Brast04G146700, Brast04G148900, Brast04G149500, Brast04G149600, Brast04G149900, Brast04G150100, Brast04G150600,
Brast04G153400, Brast04G154600, Brast04G155500, Brast04G155700, Brast04G157900, Brast04G158100, Brast04G158500, Brast04G158900, Brast04G159300, Brast04G159900, Brast04G161400, Brast04G163200, Brast04G163800, Brast04G167800, Brast04G167900, Brast04G168300, Brast04G168600, Brast04G169300, Brast04G169500, Brast04G170400, Brast04G170500, Brast04G170600, Brast04G171400, Brast04G172100, Brast04G172300,
Brast04G172700, Brast04G173500, Brast04G174100, Brast04G174600, Brast04G177000, Brast04G178500, Brast04G179500, Brast04G179600, Brast04G181100, Brast04G182600, Brast04G182700, Brast04G183300, Brast04G183500, Brast04G183900, Brast04G184500, Brast04G187400, Brast04G190600, Brast04G190900, Brast04G192300, Brast04G192700, Brast04G193100, Brast04G194500, Brast04G194900, Brast04G195400, Brast04G196100,
Brast04G197400, Brast04G197600, Brast04G201900, Brast04G202000, Brast04G202200, Brast04G203000, Brast04G203200, Brast04G204100, Brast04G204300, Brast04G204700, Brast04G205800, Brast04G206300, Brast04G207500, Brast04G208000, Brast04G209300, Brast04G209400, Brast04G210500, Brast04G211100, Brast04G212300, Brast04G213800, Brast04G214400, Brast04G214500, Brast04G214600, Brast04G215500, Brast04G215700,
Brast04G215800, Brast04G217500, Brast04G217600, Brast04G217700, Brast04G217900, Brast04G218500, Brast04G219000, Brast04G219200, Brast04G219300, Brast04G219800, Brast04G221600, Brast04G221700, Brast04G224300, Brast04G225700, Brast04G227400, Brast04G228400, Brast04G228500, Brast04G228600, Brast04G230100, Brast04G230600, Brast04G232300, Brast04G232500, Brast04G233100, Brast04G233500, Brast04G233700,
Brast04G233900, Brast04G234400, Brast04G236000, Brast04G236100, Brast04G237300, Brast04G237500, Brast04G238500, Brast04G239400, Brast04G239700, Brast04G240400, Brast04G242800, Brast04G243200, Brast04G243900, Brast04G245400, Brast04G245600, Brast04G245800, Brast04G246400, Brast04G246500, Brast04G247300, Brast04G248000, Brast04G248100, Brast04G249400, Brast04G249500, Brast04G250100, Brast04G250400,
Brast04G251100, Brast04G251600, Brast04G251800, Brast04G252600, Brast04G252900, Brast04G253000, Brast04G253300, Brast04G253900, Brast04G255100, Brast04G255700, Brast04G256000, Brast04G257700, Brast04G259200, Brast04G259400, Brast04G260300, Brast04G261000, Brast04G261500, Brast04G263100, Brast04G263300, Brast04G265200, Brast04G265300, Brast04G266200, Brast04G266700, Brast04G266800, Brast04G268200,
Brast04G269000, Brast04G269400, Brast04G269500, Brast04G271100, Brast04G271300, Brast04G272600, Brast04G274200, Brast04G275000, Brast04G276500, Brast04G277500, Brast04G280800, Brast04G281000, Brast04G281400, Brast04G281600, Brast04G282600, Brast04G283300, Brast04G283900, Brast04G285400, Brast04G286600, Brast04G286700, Brast04G288400, Brast04G288500, Brast04G288600, Brast04G288700, Brast04G289000,
Brast04G289500, Brast04G289600, Brast04G290700, Brast04G290900, Brast04G291000, Brast04G292600, Brast04G293200, Brast04G293800, Brast04G293900, Brast04G294700, Brast04G295000, Brast04G296100, Brast04G296300, Brast04G296400, Brast04G296800, Brast04G296900, Brast04G297000, Brast04G299200, Brast04G299500, Brast04G299600, Brast04G299700, Brast04G300100, Brast04G301300, Brast04G301700, Brast04G301900,
Brast04G304000, Brast04G305100, Brast04G305600, Brast04G306500, Brast04G307000, Brast04G307400, Brast04G307500, Brast04G308200, Brast04G308300, Brast04G308900, Brast04G309400, Brast04G311600, Brast04G313000, Brast04G313100, Brast04G313400, Brast04G313700, Brast04G314200, Brast04G314800, Brast04G316300, Brast04G316600, Brast04G316800, Brast04G317700, Brast04G317900, Brast04G318800, Brast04G319500,
Brast04G319700, Brast04G320000, Brast04G320700, Brast04G321500, Brast04G322000, Brast04G322100, Brast04G322800, Brast04G323100, Brast04G323600, Brast04G324700, Brast04G325000, Brast04G325700, Brast04G326200, Brast04G326400, Brast04G326600, Brast04G327900, Brast04G328400, Brast04G328700, Brast04G329300, Brast04G329500, Brast04G329600, Brast04G329900, Brast04G330100, Brast04G331000, Brast04G331600,
Brast04G333200, Brast04G334700, Brast04G335000, Brast04G335100, Brast04G335500, Brast04G335600, Brast04G336400, Brast04G336600, Brast04G337300, Brast04G338000, Brast04G338700, Brast04G340400, Brast04G340500, Brast04G340600, Brast04G341200, Brast04G341300, Brast04G341400, Brast04G342500, Brast05G000900, Brast05G001600, Brast05G002000, Brast05G002100, Brast05G002800, Brast05G003000, Brast05G003400,
Brast05G003500, Brast05G003800, Brast05G004000, Brast05G004300, Brast05G004400, Brast05G004500, Brast05G005000, Brast05G005600, Brast05G006700, Brast05G007000, Brast05G007600, Brast05G008100, Brast05G008400, Brast05G010000, Brast05G010100, Brast05G010600, Brast05G011400, Brast05G011700, Brast05G011800, Brast05G012500, Brast05G012600, Brast05G012800, Brast05G014000, Brast05G015200, Brast05G015600,
Brast05G015800, Brast05G016000, Brast05G016200, Brast05G016500, Brast05G017100, Brast05G017500, Brast05G017800, Brast05G019000, Brast05G019600, Brast05G019800, Brast05G021000, Brast05G022400, Brast05G022500, Brast05G025400, Brast05G026200, Brast05G026700, Brast05G027300, Brast05G028900, Brast05G030700, Brast05G030800, Brast05G031000, Brast05G031900, Brast05G032000, Brast05G032500, Brast05G033100,
Brast05G034400, Brast05G034700, Brast05G034800, Brast05G035200, Brast05G037100, Brast05G038000, Brast05G038100, Brast05G038400, Brast05G038700, Brast05G038900, Brast05G040000, Brast05G040900, Brast05G042300, Brast05G043600, Brast05G043700, Brast05G045300, Brast05G045500, Brast05G046900, Brast05G047100, Brast05G047500, Brast05G048100, Brast05G049500, Brast05G051000, Brast05G051500, Brast05G052300,
Brast05G053700, Brast05G053900, Brast05G054200, Brast05G055100, Brast05G055400, Brast05G056100, Brast05G056700, Brast05G056800, Brast05G057300, Brast05G058500, Brast05G058800, Brast05G058900, Brast05G059000, Brast05G059900, Brast05G060700, Brast05G061500, Brast05G062700, Brast05G062900, Brast05G063800, Brast05G063900, Brast05G064300, Brast05G064400, Brast05G066000, Brast05G066900, Brast05G067000,
Brast05G067300, Brast05G067400, Brast05G068400, Brast05G068900, Brast05G071900, Brast05G074100, Brast05G074500, Brast05G074800, Brast05G075500, Brast05G076000, Brast05G077200, Brast05G077300, Brast05G078800, Brast05G079300, Brast05G081000, Brast05G081300, Brast05G081400, Brast05G082200, Brast05G082300, Brast05G083700, Brast05G084000, Brast05G084500, Brast05G084800, Brast05G085400, Brast05G086400,
Brast05G086600, Brast05G087100, Brast05G087900, Brast05G088600, Brast05G089600, Brast05G090400, Brast05G091000, Brast05G091100, Brast05G092300, Brast05G092500, Brast05G093200, Brast05G095500, Brast05G096900, Brast05G097800, Brast05G097900, Brast05G100300, Brast05G100500, Brast05G101500, Brast05G103400, Brast05G107600, Brast05G107700, Brast05G108200, Brast05G111400, Brast05G112100, Brast05G112200,
Brast05G112600, Brast05G113000, Brast05G113300, Brast05G114100, Brast05G114700, Brast05G115300, Brast05G117200, Brast05G117700, Brast05G118200, Brast05G119200, Brast05G120400, Brast05G121000, Brast05G125700, Brast05G127200, Brast05G129500, Brast05G131900, Brast05G134100, Brast05G134300, Brast05G135000, Brast05G135700, Brast05G136000, Brast05G136300, Brast05G136400, Brast05G136800, Brast05G138000,
Brast05G139100, Brast05G140100, Brast05G140600, Brast05G141800, Brast05G142500, Brast05G142600, Brast05G143000, Brast05G143800, Brast05G144800, Brast05G147200, Brast05G148000, Brast05G150200, Brast05G150600, Brast05G151600, Brast05G152800, Brast05G155400, Brast05G156200, Brast05G156600, Brast05G159200, Brast05G159700, Brast05G160300, Brast05G161200, Brast05G161400, Brast05G165300, Brast05G166000,
Brast05G167400, Brast05G167500, Brast05G168900, Brast05G169700, Brast05G169800, Brast05G170500, Brast05G171000, Brast05G172000, Brast05G172500, Brast05G173400, Brast05G174300, Brast05G176000, Brast05G176800, Brast05G178000, Brast05G179000, Brast05G180400, Brast05G183300, Brast05G186100, Brast05G188200, Brast05G188300, Brast05G188800, Brast05G188900, Brast05G190300, Brast05G190700, Brast05G191800,
Brast05G192700, Brast05G193200, Brast05G193300, Brast05G195900, Brast05G196300, Brast05G196900, Brast05G201600, Brast05G201700, Brast05G201800, Brast05G206000, Brast05G206100, Brast05G206200, Brast05G206300, Brast05G206500, Brast05G206600, Brast05G206800, Brast05G207100, Brast05G209000, Brast05G209300, Brast05G209400, Brast05G209500, Brast05G210100, Brast05G212700, Brast05G214100, Brast05G214800,
Brast05G215200, Brast05G215300, Brast05G215600, Brast05G216200, Brast05G216300, Brast05G216900, Brast05G217900, Brast05G218500, Brast05G220400, Brast05G220600, Brast05G221800, Brast05G223000, Brast05G223700, Brast05G225500, Brast05G226100, Brast05G226300, Brast05G226800, Brast05G227900, Brast05G228400, Brast05G228600, Brast05G228900, Brast05G229500, Brast05G229700, Brast05G230600, Brast05G231200,
Brast05G231500, Brast05G231700, Brast05G232500, Brast05G232700, Brast05G233200, Brast05G234900, Brast05G235700, Brast05G236200, Brast05G236400, Brast05G236500, Brast05G239300, Brast05G239900, Brast05G240800, Brast05G242100, Brast05G242300, Brast05G243300, Brast05G244000, Brast05G244700, Brast05G245000, Brast05G245100, Brast05G245600, Brast05G246900, Brast05G248100, Brast05G249400, Brast05G249600,
Brast05G250100, Brast05G251000, Brast05G251400, Brast05G251600, Brast05G252400, Brast05G252500, Brast05G252600, Brast05G252700, Brast05G253000, Brast05G254100, Brast05G254200, Brast05G254400, Brast05G254500, Brast05G254600, Brast05G255400, Brast05G255500, Brast05G256000, Brast05G257200, Brast05G258000, Brast05G259100, Brast05G259200, Brast05G259400, Brast05G260100, Brast05G260200, Brast05G260300,
Brast05G261200, Brast05G261500, Brast05G262000, Brast05G262100, Brast05G263000, Brast05G263100, Brast05G264700, Brast05G264800, Brast05G265200, Brast05G265400, Brast05G265900, Brast05G266200, Brast05G268000, Brast05G269300, Brast05G269400, Brast05G270500, Brast05G270900, Brast05G272100, Brast05G272300, Brast05G272400, Brast05G272900, Brast05G273900, Brast05G274000, Brast05G274300, Brast05G274400,
Brast05G274600, Brast05G275400, Brast05G275800, Brast05G276200, Brast05G276800, Brast05G279500, Brast05G279700, Brast05G279900, Brast05G280100, Brast05G280500, Brast05G281300, Brast05G282200, Brast05G284400, Brast05G284700, Brast05G284800, Brast05G284900, Brast05G285100, Brast05G285700, Brast05G286100, Brast05G286500, Brast05G286600, Brast05G286800, Brast05G287700, Brast05G288300, Brast05G288600,
Brast05G288900, Brast05G289000, Brast05G289200, Brast05G289400, Brast05G289500, Brast05G290400, Brast05G290600, Brast05G291100, Brast05G294200, Brast05G294500, Brast05G295100, Brast05G296000, Brast05G296100, Brast05G296300, Brast05G296700, Brast05G297600, Brast05G297700, Brast05G297900, Brast05G298300, Brast05G298500, Brast05G298700, Brast05G298900, Brast05G299000, Brast05G299100, Brast05G299400,
Brast05G299600, Brast05G300300, Brast05G302100, Brast06G001200, Brast06G001600, Brast06G003000, Brast06G003200, Brast06G003400, Brast06G003700, Brast06G004600, Brast06G005200, Brast06G005900, Brast06G007300, Brast06G008300, Brast06G009300, Brast06G009600, Brast06G010400, Brast06G011300, Brast06G011800, Brast06G013200, Brast06G013400, Brast06G014300, Brast06G015400, Brast06G016000, Brast06G016100,
Brast06G016900, Brast06G017200, Brast06G018300, Brast06G018400, Brast06G018600, Brast06G019200, Brast06G019400, Brast06G019500, Brast06G019600, Brast06G020400, Brast06G021000, Brast06G021100, Brast06G021200, Brast06G022700, Brast06G023300, Brast06G023400, Brast06G023600, Brast06G023700, Brast06G023900, Brast06G024100, Brast06G025900, Brast06G026600, Brast06G027400, Brast06G028600, Brast06G028900,
Brast06G030900, Brast06G031000, Brast06G031500, Brast06G033500, Brast06G033900, Brast06G034400, Brast06G035100, Brast06G036300, Brast06G036400, Brast06G036800, Brast06G037000, Brast06G037900, Brast06G038500, Brast06G039300, Brast06G040600, Brast06G040700, Brast06G040900, Brast06G041000, Brast06G042200, Brast06G044800, Brast06G044900, Brast06G045000, Brast06G045900, Brast06G046100, Brast06G047400,
Brast06G047600, Brast06G047900, Brast06G048000, Brast06G048600, Brast06G049700, Brast06G051300, Brast06G051900, Brast06G052800, Brast06G053500, Brast06G054400, Brast06G054700, Brast06G055600, Brast06G056300, Brast06G057300, Brast06G058300, Brast06G058700, Brast06G059400, Brast06G059700, Brast06G062200, Brast06G065100, Brast06G065200, Brast06G066200, Brast06G067600, Brast06G067800, Brast06G067900,
Brast06G068000, Brast06G068300, Brast06G069600, Brast06G069900, Brast06G070500, Brast06G070600, Brast06G071300, Brast06G073200, Brast06G075300, Brast06G076200, Brast06G076600, Brast06G078200, Brast06G080300, Brast06G080500, Brast06G081500, Brast06G083200, Brast06G083600, Brast06G083700, Brast06G084000, Brast06G084100, Brast06G085600, Brast06G087100, Brast06G088500, Brast06G089700, Brast06G090500,
Brast06G091700, Brast06G092000, Brast06G093500, Brast06G094500, Brast06G095400, Brast06G095500, Brast06G096600, Brast06G097200, Brast06G097300, Brast06G098600, Brast06G098900, Brast06G099400, Brast06G101500, Brast06G101900, Brast06G102400, Brast06G102500, Brast06G104300, Brast06G105600, Brast06G105900, Brast06G109200, Brast06G109600, Brast06G110000, Brast06G110100, Brast06G110700, Brast06G111100,
Brast06G111500, Brast06G111800, Brast06G112400, Brast06G112600, Brast06G112700, Brast06G114300, Brast06G116500, Brast06G116600, Brast06G118200, Brast06G119700, Brast06G119900, Brast06G120300, Brast06G120400, Brast06G120700, Brast06G120800, Brast06G122300, Brast06G123900, Brast06G124400, Brast06G125500, Brast06G125600, Brast06G126300, Brast06G126400, Brast06G126600, Brast06G128200, Brast06G128600,
Brast06G130000, Brast06G131500, Brast06G131900, Brast06G132700, Brast06G132800, Brast06G133500, Brast06G133700, Brast06G134100, Brast06G134200, Brast06G136400, Brast06G137500, Brast06G137700, Brast06G138100, Brast06G140200, Brast06G140300, Brast06G140400, Brast06G140800, Brast06G140900, Brast06G142600, Brast06G142900, Brast06G143300, Brast06G144400, Brast06G146000, Brast06G147700, Brast06G152700,
Brast06G153500, Brast06G154300, Brast06G154800, Brast06G155100, Brast06G156300, Brast06G157000, Brast06G158500, Brast06G159800, Brast06G160400, Brast06G161000, Brast06G161100, Brast06G162200, Brast06G162500, Brast06G162600, Brast06G164200, Brast06G164400, Brast06G164500, Brast06G166500, Brast06G166600, Brast06G166700, Brast06G166800, Brast06G167000, Brast06G167100, Brast06G167300, Brast06G169500,
Brast06G170200, Brast06G172400, Brast06G172600, Brast06G173200, Brast06G174300, Brast06G175700, Brast06G175900, Brast06G176500, Brast06G177500, Brast06G177700, Brast06G178800, Brast06G179000, Brast06G179700, Brast06G180600, Brast06G181200, Brast06G181500, Brast06G182100, Brast06G184000, Brast06G184400, Brast06G185400, Brast06G185500, Brast06G185600, Brast06G187600, Brast06G187900, Brast06G188200,
Brast06G188400, Brast06G188500, Brast06G188600, Brast06G189300, Brast06G189400, Brast06G190400, Brast06G190600, Brast06G190800, Brast06G191200, Brast06G191400, Brast06G191900, Brast06G192200, Brast06G193400, Brast06G193900, Brast06G194100, Brast06G194200, Brast06G194800, Brast06G195100, Brast06G196200, Brast06G197000, Brast06G197100, Brast06G197300, Brast06G198100, Brast06G198900, Brast06G200100,
Brast06G200700, Brast06G201000, Brast06G201100, Brast06G202200, Brast06G202300, Brast06G202700, Brast06G202900, Brast06G203100, Brast06G203900, Brast06G205800, Brast06G205900, Brast06G206500, Brast06G207000, Brast06G207400, Brast06G207700, Brast06G207900, Brast06G208200, Brast06G208400, Brast06G208500, Brast06G208600, Brast06G209500, Brast06G209600, Brast06G210800, Brast06G212400, Brast06G212500,
Brast06G212700, Brast06G214400, Brast06G215200, Brast06G216100, Brast06G217200, Brast06G217500, Brast06G217600, Brast06G218500, Brast06G220000, Brast06G220200, Brast06G221300, Brast06G221600, Brast06G224400, Brast06G225700, Brast06G225900, Brast06G226400, Brast06G227000, Brast06G228600, Brast06G228800, Brast06G229900, Brast06G230900, Brast06G231000, Brast06G232000, Brast06G232400, Brast06G233000,
Brast06G233400, Brast06G233600, Brast06G234400, Brast06G234500, Brast06G234700, Brast06G234900, Brast06G235200, Brast06G235400, Brast06G236000, Brast06G237100, Brast06G237500, Brast06G237700, Brast06G238500, Brast06G238700, Brast06G239700, Brast06G239900, Brast06G240800, Brast06G242000, Brast06G242100, Brast06G242400, Brast06G243100, Brast06G243300, Brast06G244700, Brast06G246000, Brast06G246900,
Brast07G000800, Brast07G000900, Brast07G001100, Brast07G001200, Brast07G001500, Brast07G001800, Brast07G002500, Brast07G003200, Brast07G003300, Brast07G003600, Brast07G003700, Brast07G004100, Brast07G004300, Brast07G004400, Brast07G005200, Brast07G005800, Brast07G006000, Brast07G006900, Brast07G007000, Brast07G007400, Brast07G007600, Brast07G007900, Brast07G009900, Brast07G010400, Brast07G011200,
Brast07G011700, Brast07G012000, Brast07G012600, Brast07G012900, Brast07G013400, Brast07G013700, Brast07G013800, Brast07G014100, Brast07G014400, Brast07G015100, Brast07G015400, Brast07G015700, Brast07G016700, Brast07G016900, Brast07G017600, Brast07G017700, Brast07G018000, Brast07G018400, Brast07G018800, Brast07G020700, Brast07G021400, Brast07G021600, Brast07G022600, Brast07G022900, Brast07G024000
